1-deoxy-D-xylulose 5-phosphate biosynthesis in Spiribacter curvatus

Class: Metabolic intermediate biosynthesis. Proteins placed by automatic annotation (unreviewed entries).

Sub-pathway: 1-deoxy-D-xylulose 5-phosphate from D-glyceraldehyde 3-phosphate and pyruvate
Step 1 of 1: 1-deoxy-D-xylulose-5-phosphate synthase (EC 2.2.1.7). Genes: dxs (SPICUR_04480, U5T354)
  D-glyceraldehyde 3-phosphate + pyruvate + H(+) = 1-deoxy-D-xylulose 5-phosphate + CO2 [RHEA:12605]
